Organism: Sulfobacillus acidophilus TPY, genome GCA_000219855.1 (Clostridia); 17 of 20 orthologous groups of one pathway present.

- PurF, Glutamine phosphoribosylpyrophosphate amidotransferase (COG0034; EC 2.4.2.14): TPY_0975 (AEJ39165.1, 459 aa)
- PurD, Phosphoribosylamine-glycine ligase (COG0151; EC 6.3.4.13): TPY_0979 (AEJ39169.1, 410 aa)
- PurN, Folate-dependent phosphoribosylglycinamide formyltransferase (COG0299; EC 2.1.2.2): TPY_0977 (AEJ39167.1, 200 aa)
- PurU, Formyltetrahydrofolate hydrolase (COG0788; EC 3.5.1.10): TPY_0666 (AEJ38861.1, 300 aa)
- PurL1, Phosphoribosylformylglycinamidine (FGAM) synthase, synthetase domain (COG0046; EC 6.3.5.3): TPY_0974 (AEJ39164.1, 728 aa)
- PurL2, Phosphoribosylformylglycinamidine (FGAM) synthase, glutamine amidotransferase domain (COG0047; EC 6.3.5.3): TPY_0973 (AEJ39163.1, 227 aa)
- PurS, Phosphoribosylformylglycinamidine (FGAM) synthase, PurS subunit (COG1828; EC 6.3.5.3): TPY_0972 (AEJ39162.1, 73 aa)
- PurM, Phosphoribosylaminoimidazole (AIR) synthetase (COG0150; EC 6.3.3.1): TPY_0976 (AEJ39166.1, 335 aa)
- PurK, Phosphoribosylaminoimidazole carboxylase (NCAIR synthetase) (COG0026; EC 6.3.4.18): TPY_1090 (AEJ39280.1, 390 aa)
- PurE, Phosphoribosylcarboxyaminoimidazole (NCAIR) mutase (COG0041; EC 5.4.99.18): TPY_1089 (AEJ39279.1, 169 aa)
- PurC, Phosphoribosylaminoimidazole-succinocarboxamide (SAICAR) synthase (COG0152; EC 6.3.2.6): TPY_0971 (AEJ39161.1, 231 aa)
- PurB, Adenylosuccinate lyase (COG0015; EC 4.3.2.2): TPY_0970 (AEJ39160.1, 433 aa)
- PurH, Phosphoribosylaminoimidazolecarboxamide formyltransferase (AICAR transformylase) (COG0138; EC 2.1.2.3): TPY_0978 (AEJ39168.1, 507 aa)
- PurA, Adenylosuccinate synthase (COG0104; EC 6.3.4.4): TPY_3808 (AEJ41960.1, 423 aa)
- GuaB, IMP dehydrogenase/GMP reductase (COG0516; EC 1.1.1.205): TPY_0955 (AEJ39145.1, 505 aa)
- GuaA1, GMP synthase, glutamine amidotransferase domain (COG0518; EC 6.3.5.2): TPY_0969 (AEJ39159.1, 507 aa)
- GuaA2, GMP synthase, PP-ATPase domain/subunit (COG0519; EC 6.3.5.2): TPY_0969 (AEJ39159.1, 507 aa)
Not found in this genome: PurT (COG0027), PurP (COG1759), PurO (COG3363)

Pathway or system: Purine biosynthesis.
